Vitamins and Cofactor Biosynthesis in Janibacter corallicola NBRC 107790
Subsystem of EMBL GEMs Janibacter corallicola NBRC 107790, a genome-scale metabolic model of Janibacter corallicola NBRC 107790. It holds 4 reactions and 3 genes.
The model file names no subsystems; reactions are grouped by the subsystem or pathway that their identifiers have in BiGG, VMH, KEGG or MetaCyc, so a group may be only a fragment of its pathway.

1. Acyl Carrier Protein Synthase, EC 3.6.1.-
   Coenzyme A + H2O → 2 H+ + Pantetheine 4'-phosphate + Adenosine 3',5'-bisphosphate  (cytosol)
   Genes: WP_068256403.1

2. 2C-methyl-D-erythritol 2,4 cyclodiphosphate dehydratase
   2-C-methyl-D-erythritol 2,4-cyclodiphosphate + H+ + Ferredoxin (reduced form 4:2) → 1-hydroxy-2-methyl-2-(E)-butenyl 4-diphosphate + H2O + Ferredoxin (oxidized form 4:2)  (cytosol)
   Genes: WP_068251680.1

3. 5,10-methylenetetrahydrofolate reductase (FADH2), EC 1.7.99.5
   Flavin adenine dinucleotide reduced + H+ + 5,10-Methylenetetrahydrofolate → 5-Methyltetrahydrofolate + Flavin adenine dinucleotide oxidized  (cytosol)

4. Phosphopantothenate-cysteine ligase, EC 6.3.2.5
   D-4'-Phosphopantothenate + CTP + L-Cysteine → N-((R)-4-Phosphopantothenoyl)-L-cysteine + CDP + H+ + Phosphate  (cytosol)
   Genes: WP_068253837.1

Genes: WP_068256403.1, WP_068251680.1, WP_068253837.1